Purine nucleoside salvage in Hansenula ciferrii

Class: Purine metabolism. Proteins placed by automatic annotation (unreviewed entries).

Member: purine-nucleoside phosphorylase (EC 2.4.2.1). Genes: BN7_3303 (K0KR31)
  a purine D-ribonucleoside + phosphate = a purine nucleobase + alpha-D-ribose 1-phosphate [RHEA:19805]
